Kievitone biosynthesis

Organism: Papaver somniferum
Source: Plant Reactome R-PSO-1119569

Inferred computationally, by protein orthology, from the curated rice pathway; names of forms and residue numbers follow that pathway's proteins.

Parent pathway: Secondary metabolism

Steps:

Step 1. 2'-hydroxygenistein+dimethylallyl-PP->2,3-dehydrokievitone+diphosphate
Inputs: 2'-hydroxygenistein + DMAPP
Outputs: 2,3-dehydrokievitone + PPi
Location: cytosol
Catalyst: Homologues of polyprenyl synthetase (LOC_OS01G50760.1) [plastid stroma], dimethylallyltranstransferase activity (EC 2.5.1.1)
Where:
  DMAPP = prenyl diphosphate
  Homologues of polyprenyl synthetase (LOC_OS01G50760.1) = any of LOC113301776, LOC113348441, LOC113348916, LOC113288209

Members (4): LOC113288209, LOC113301776, LOC113348441, LOC113348916